A KEGG organism pathway
Organism: Leifsonia shinshuensis (Prokaryotes > Bacteria > Actinomycetota > Leifsonia)
Genes are placed on KEGG's reference pathway by orthology. The organism may not use every step.
Only part of this genome's gene assignments is listed here.

## Reactions
* Anthraniloyl-CoA => 2-Methylquinolin-4-ol. Anthraniloyl-CoA + 2 Malonyl-CoA <=> 2-Methylquinolin-4-ol + 3 CO2 + 3 CoA (R12049, EC 2.3.1.-). Catalysed by acyl carrier protein: F1C12_17270.
* Phosphoenolpyruvate <=> 3-Phosphonopyruvate (R00661, EC 5.4.2.9). Catalysed by phosphoenolpyruvate phosphomutase: F1C12_11070.
* 3-Phosphonopyruvate => Phosphonoacetaldehyde. 3-Phosphonopyruvate <=> Phosphonoacetaldehyde + CO2 (R04053, EC 4.1.1.82). Catalysed by phosphonopyruvate decarboxylase: F1C12_11065.

This pathway is Biosynthesis of various antibiotics - Leifsonia shinshuensis.
KEGG pathway lse00998
Class: Metabolism > Biosynthesis of other secondary metabolites
